Lanosterol biosynthesis in Chloebia gouldiae

Class: Terpene metabolism. Proteins placed by automatic annotation (unreviewed entries).

Sub-pathway: lanosterol from farnesyl diphosphate
Step 1 of 3: squalene synthase (EC 2.5.1.21). Genes: DV515_00013069 (A0A3L8S2A2)
  2 (2E,6E)-farnesyl diphosphate + NADH + H(+) = squalene + 2 diphosphate + NAD(+) [RHEA:32299]
  2 (2E,6E)-farnesyl diphosphate + NADPH + H(+) = squalene + 2 diphosphate + NADP(+) [RHEA:32295]
  presqualene diphosphate + NADPH + H(+) = squalene + diphosphate + NADP(+) [RHEA:22232]
  2 (2E,6E)-farnesyl diphosphate = presqualene diphosphate + diphosphate [RHEA:22672]
  presqualene diphosphate + NADH + H(+) = squalene + diphosphate + NAD(+) [RHEA:22228]
Step 2 of 3: squalene monooxygenase (EC 1.14.14.17). Genes: DV515_00000529 (A0A3L8T9V0)
  squalene + reduced [NADPH--hemoprotein reductase] + O2 = (S)-2,3-epoxysqualene + oxidized [NADPH--hemoprotein reductase] + H2O + H(+) [RHEA:25282]
